A KEGG organism pathway
Organism: Loa loa (eye worm) (Eukaryotes > Animals > other Ecdysozoa > Nematodes)
Genes are placed on KEGG's reference pathway by orthology. The organism may not use every step.

Reaction sequence 1
1. L-Serine + L-Homocysteine => L-Cystathionine. L-Serine + L-Homocysteine <=> L-Cystathionine + H2O (R01290, EC 4.2.1.22). Catalysed by cystathionine beta-synthase: LOAG_04327.
2. L-Cystathionine <=> L-Cysteine. L-Cystathionine + H2O <=> L-Cysteine + Ammonia + 2-Oxobutanoate (R01001, EC 4.4.1.1). Catalysed by cystathionine gamma-lyase: LOAG_10544.

Reaction sequence 2 (genes listed for only part of it)
1. 3-Phospho-D-glycerate <=> 3-Phosphonooxypyruvate. 3-Phospho-D-glycerate + NAD+ <=> 3-Phosphonooxypyruvate + NADH + H+ (R01513, EC 1.1.1.95). Catalysed by D-3-phosphoglycerate dehydrogenase / 2-oxoglutarate reductase: LOAG_05547.
2. 3-Phosphonooxypyruvate <=> O-Phospho-L-serine. Reaction R04173. No gene is listed for this step.
3. O-Phospho-L-serine => L-Serine. O-Phospho-L-serine + H2O <=> L-Serine + Orthophosphate (R00582, EC 3.1.3.3). Catalysed by phosphoserine phosphatase: LOAG_00707.

Further reactions
* N,N-Dimethylglycine => Sarcosine. N,N-Dimethylglycine + Tetrahydrofolate + Electron-transferring flavoprotein <=> Sarcosine + 5,10-Methylenetetrahydrofolate + Reduced electron-transferring flavoprotein (R01565, EC 1.5.8.4). Catalysed by dimethylglycine dehydrogenase: LOAG_05663.
* Glycine <=> L-Serine. 5,10-Methylenetetrahydrofolate + Glycine + H2O <=> Tetrahydrofolate + L-Serine (R00945, EC 2.1.2.1). Catalysed by glycine hydroxymethyltransferase: LOAG_01448.
* Choline => Betaine aldehyde. Choline + Acceptor <=> Betaine aldehyde + Reduced acceptor (R01025, EC 1.1.99.1). Catalysed by choline dehydrogenase: LOAG_03547.
* Dihydrolipoylprotein => Lipoylprotein. Dihydrolipoylprotein + NAD+ <=> Lipoylprotein + NADH + H+ (R03815, EC 1.8.1.4). Catalysed by dihydrolipoyl dehydrogenase: LOAG_18466.
* Glycine <=> L-2-Amino-3-oxobutanoic acid. Acetyl-CoA + Glycine <=> CoA + L-2-Amino-3-oxobutanoic acid (R00371, EC 2.3.1.29). Catalysed by glycine C-acetyltransferase: LOAG_04085.
* L-Threonine => L-2-Amino-3-oxobutanoic acid. L-Threonine + NAD+ <=> L-2-Amino-3-oxobutanoic acid + NADH + H+ (R01465, EC 1.1.1.103). Catalysed by threonine 3-dehydrogenase: LOAG_05643.
* L-Serine => L-Cysteine. L-Serine + Hydrogen sulfide <=> L-Cysteine + H2O (R00891, EC 4.2.1.22). Catalysed by cystathionine beta-synthase: LOAG_04327.
* D-Glycerate => 2-Phospho-D-glycerate. D-Glycerate + ATP <=> 2-Phospho-D-glycerate + ADP (R08572, EC 2.7.1.165). Catalysed by glycerate 2-kinase: LOAG_04255.
* 2-Phospho-D-glycerate <=> 3-Phospho-D-glycerate (R01518, EC 5.4.2.12). Catalysed by 2,3-bisphosphoglycerate-independent phosphoglycerate mutase: LOAG_08132.

Other genes on the map
* LOAG_10305: glycine cleavage system H protein, variant [K02437]

Compounds on the reference map, across all species
CO2; Ammonia; Pyruvate; Glycine; Glyoxylate; L-Aspartate; L-Serine; L-Tryptophan; L-Cysteine; Tetrahydrofolate; 2-Oxobutanoate; Choline; 5,10-Methylenetetrahydrofolate; Hydroxypyruvate; L-Threonine; 3-Phospho-D-glycerate; Sarcosine; D-Glycerate; L-Homoserine; Creatine; 5-Aminolevulinate; L-Aspartate 4-semialdehyde; Methylglyoxal; Betaine aldehyde; Guanidinoacetate; 2-Phospho-D-glycerate; Betaine; D-Serine; 1,3-Diaminopropane; O-Phospho-L-serine; N,N-Dimethylglycine; O-Phospho-L-homoserine; [Protein]-S8-aminomethyldihydrolipoyllysine; Aminoacetone; Lipoylprotein; L-Cystathionine; Phosphatidylserine; Dihydrolipoylprotein; 4-Phospho-L-aspartate; (R)-1-Aminopropan-2-ol; 3-Phosphonooxypyruvate; L-2,4-Diaminobutanoate; L-2-Amino-3-oxobutanoic acid; L-Allothreonine; Ectoine; N(gamma)-Acetyldiaminobutyrate; 5-Hydroxyectoine; N(alpha)-Acetyl-L-2,4-diaminobutyrate

Name of this pathway: Glycine, serine and threonine metabolism - Loa loa (eye worm)
KEGG pathway loa00260
Class: Metabolism > Amino acid metabolism

Serine is derived from 3-phospho-D-glycerate, an intermediate of glycolysis, and glycine is derived from serine. Threonine is an essential amino acid, which animals cannot synthesize. In bacteria and plants, threonine is derived from aspartate.

Modules complete in this genome
* Cysteine biosynthesis, homocysteine + serine => cysteine (M00338)

Related pathways
* Glycolysis / Gluconeogenesis; Citrate cycle (TCA cycle); Purine metabolism; Alanine, aspartate and glutamate metabolism; Cysteine and methionine metabolism; Valine, leucine and isoleucine biosynthesis; Arginine and proline metabolism; D-Amino acid metabolism; Glycerophospholipid metabolism; Sphingolipid metabolism; Pyruvate metabolism; Glyoxylate and dicarboxylate metabolism; Propanoate metabolism; Porphyrin metabolism; Sulfur metabolism
